# Cell cycle organisation > mitosis and meiosis > meiotic recombination > DNA strand exchange > RPA presynaptic filament assembly factor complex > component RPA1

Organism: Lactuca sativa
Source: MapMan bin assignment (PLAZA 5.0)

Genes assigned to this bin (6):
Lsat_1_v5_gn_1_14461, Lsat_1_v5_gn_3_26741, Lsat_1_v5_gn_3_26761, Lsat_1_v5_gn_5_141780, Lsat_1_v5_gn_5_58221, Lsat_1_v5_gn_5_58641

Identifier: 13.3.5.4.4.1
Parent bin: Cell cycle organisation > mitosis and meiosis > meiotic recombination > DNA strand exchange > RPA presynaptic filament assembly factor complex
